Pathway: Ribosome - Desulfovibrio piger
KEGG pathway dpg03010
Organism: Desulfovibrio piger (Prokaryotes > Bacteria > Thermodesulfobacteriota > Desulfovibrio)
Genes are placed on KEGG's reference pathway by orthology. The organism may not use every step.
Only part of this genome's gene assignments is listed here.
Class: Genetic Information Processing > Translation

## Genes
* DESPIGER_2552: LSU ribosomal protein L14p (L23e) [K02874]
* DESPIGER_2569: LSU ribosomal protein L17p [K02879]
* DESPIGER_2545: LSU ribosomal protein L2p (L8e) [K02886]
* DESPIGER_2547: LSU ribosomal protein L22p (L17e) [K02890]
* DESPIGER_0584: LSU ribosomal protein L25p [K02897]
* DESPIGER_2052: LSU ribosomal protein L27p [K02899]
* DESPIGER_2351: LSU ribosomal protein L35p [K02916]
* DESPIGER_0611: SSU ribosomal protein S1p [K02945]
* DESPIGER_2611: SSU ribosomal protein S16p [K02959]
* DESPIGER_2135: SSU ribosomal protein S7p (S5e) [K02992]
* DESPIGER_0111: SSU ribosomal protein S9p (S16e) [K02996]
